L-tryptophan biosynthesis in Luteimonas wenzhouensis

Class: Amino-acid biosynthesis. Proteins placed by automatic annotation (unreviewed entries).

Sub-pathway: L-tryptophan from chorismate
Step 1 of 5: anthranilate synthase (EC 4.1.3.27). Genes: trpE (FQY79_14755, A0A5C5TUP4)
  chorismate + L-glutamine = anthranilate + pyruvate + L-glutamate + H(+) [RHEA:21732]
Step 2 of 5: anthranilate phosphoribosyltransferase (EC 2.4.2.18). Genes: trpD (FQY79_14765, A0A5C5TRD3)
  N-(5-phospho-beta-D-ribosyl)anthranilate + diphosphate = 5-phospho-alpha-D-ribose 1-diphosphate + anthranilate [RHEA:11768]
Step 3 of 5: phosphoribosylanthranilate isomerase (EC 5.3.1.24). Genes: trpF (FQY79_03715, A0A5C5U274)
  N-(5-phospho-beta-D-ribosyl)anthranilate = 1-(2-carboxyphenylamino)-1-deoxy-D-ribulose 5-phosphate [RHEA:21540]
Step 4 of 5: indole-3-glycerol-phosphate synthase (EC 4.1.1.48). Genes: trpC (FQY79_14775, A0A5C5TTD3)
  1-(2-carboxyphenylamino)-1-deoxy-D-ribulose 5-phosphate + H(+) = (1S,2R)-1-C-(indol-3-yl)glycerol 3-phosphate + CO2 + H2O [RHEA:23476]
Step 5 of 5: tryptophan synthase (EC 4.2.1.20). Genes: trpB (FQY79_03705, A0A5C5U410), trpA (FQY79_03700, A0A5C5U508)
  (1S,2R)-1-C-(indol-3-yl)glycerol 3-phosphate + L-serine = D-glyceraldehyde 3-phosphate + L-tryptophan + H2O [RHEA:10532]
